Clusters of the STRING functional association network
Organism: Malus domestica

SOB-five-Like (SOFL) family: DVH24_028417, DVH24_023665, DVH24_040550, DVH24_032094, DVH24_007793
Mixed, incl. Protein of unknown function (DUF4005), and GAGA binding protein-like family: DVH24_027949, DVH24_007142, DVH24_028088, DVH24_028090, DVH24_007648, DVH24_013363, DVH24_025378, DVH24_012973, DVH24_029361, DVH24_012885, DVH24_019652, DVH24_001694, DVH24_034193, DVH24_001830, DVH24_040733, DVH24_040266, DVH24_034192, DVH24_004938, DVH24_036757, DVH24_017301, DVH24_009482, DVH24_032415, DVH24_042342, DVH24_032544, DVH24_020140, DVH24_020137, DVH24_020236, DVH24_021007, DVH24_024175, DVH24_024707, DVH24_024916, DVH24_007972, DVH24_030519, DVH24_021477, DVH24_011458, DVH24_011447, DVH24_001258, DVH24_015323, DVH24_006573, DVH24_006411, DVH24_018035, DVH24_023058, DVH24_022587
Mixed, incl. Protein of unknown function (DUF4005), and Phosphoglycerate dehydrogenase activity: DVH24_027949, DVH24_007142, DVH24_028088, DVH24_028090, DVH24_013363, DVH24_025378, DVH24_029361, DVH24_012885, DVH24_019652, DVH24_001694, DVH24_034193, DVH24_001830, DVH24_040733, DVH24_034192, DVH24_004938, DVH24_036757, DVH24_017301, DVH24_032415, DVH24_042342, DVH24_032544, DVH24_020137, DVH24_020236, DVH24_021007, DVH24_024175, DVH24_024707, DVH24_024916, DVH24_007972, DVH24_021477, DVH24_011458, DVH24_011447, DVH24_001258, DVH24_015323, DVH24_006573, DVH24_006411, DVH24_018035, DVH24_023058, DVH24_022587
Mixed, incl. Protein of unknown function (DUF4005), and AT-hook motif nuclear-localized protein 15-29: DVH24_027949, DVH24_007142, DVH24_028088, DVH24_028090, DVH24_013363, DVH24_029361, DVH24_019652, DVH24_001694, DVH24_034193, DVH24_001830, DVH24_040733, DVH24_034192, DVH24_004938, DVH24_017301, DVH24_032415, DVH24_032544, DVH24_020137, DVH24_021007, DVH24_024175, DVH24_024707, DVH24_024916, DVH24_007972, DVH24_011458, DVH24_011447, DVH24_001258, DVH24_006411, DVH24_018035, DVH24_023058, DVH24_022587
Mixed, incl. Protein of unknown function (DUF4005), and AT-hook motif nuclear-localized protein 15-29: DVH24_028088, DVH24_028090, DVH24_013363, DVH24_029361, DVH24_019652, DVH24_001694, DVH24_034193, DVH24_034192, DVH24_004938, DVH24_017301, DVH24_032415, DVH24_020137, DVH24_024175, DVH24_024707, DVH24_024916, DVH24_007972, DVH24_011458, DVH24_011447, DVH24_001258, DVH24_018035, DVH24_023058, DVH24_022587
Mixed, incl. Protein of unknown function (DUF4005), and Glycosyl hydrolases family 35: DVH24_028088, DVH24_028090, DVH24_013363, DVH24_029361, DVH24_019652, DVH24_001694, DVH24_034193, DVH24_034192, DVH24_004938, DVH24_017301, DVH24_032415, DVH24_020137, DVH24_011458, DVH24_011447, DVH24_018035, DVH24_022587
Protein of unknown function (DUF4005), and Short calmodulin-binding motif containing conserved Ile and Gln residues.: DVH24_028088, DVH24_028090, DVH24_013363, DVH24_019652, DVH24_001694, DVH24_004938, DVH24_032415, DVH24_020137, DVH24_011447, DVH24_022587
Protein of unknown function (DUF4005), and Xylanase inhibitor C-terminal: DVH24_028090, DVH24_019652, DVH24_004938, DVH24_020137, DVH24_011447
Mixed, incl. SWIM zinc finger, and Cystatin: DVH24_001830, DVH24_040733, DVH24_032544, DVH24_021007, DVH24_006411
Phosphoglycerate dehydrogenase activity: DVH24_025378, DVH24_012885, DVH24_042342, DVH24_020236, DVH24_021477
GAGA binding protein-like family, and GRAS domain family: DVH24_007648, DVH24_040266, DVH24_009482, DVH24_020140, DVH24_030519
Mixed, incl. DHHC palmitoyltransferase, and TNFR/NGFR cysteine-rich region: DVH24_037450, DVH24_025206, DVH24_025446, DVH24_029319, DVH24_029740, DVH24_039841, DVH24_004621, DVH24_041150, DVH24_041839, DVH24_034282, DVH24_031571, DVH24_008477, DVH24_038271, DVH24_018508
Mixed, incl. TNFR/NGFR cysteine-rich region, and SPEAR family: DVH24_029319, DVH24_029740, DVH24_004621, DVH24_041839, DVH24_034282, DVH24_038271, DVH24_018508
DHHC palmitoyltransferase: DVH24_025206, DVH24_025446, DVH24_039841, DVH24_041150, DVH24_008477
Mixed, incl. Plant invertase/pectin methylesterase inhibitor, and ABA/WDS induced protein: DVH24_028299, DVH24_025390, DVH24_013062, DVH24_025313, DVH24_029212, DVH24_023708, DVH24_040321, DVH24_041299, DVH24_036475, DVH24_036478, DVH24_036943, DVH24_005848, DVH24_003571, DVH24_005646, DVH24_009331, DVH24_017272, DVH24_009305, DVH24_009333, DVH24_020387, DVH24_016216, DVH24_024597, DVH24_035776, DVH24_036007, DVH24_025076, DVH24_035773, DVH24_035775, DVH24_035809, DVH24_011481, DVH24_010449, DVH24_010447, DVH24_037724, DVH24_001374, DVH24_021354, DVH24_002559, DVH24_030271, DVH24_006748, DVH24_025832, DVH24_039107, DVH24_017837, DVH24_018257, DVH24_022718
Plant invertase/pectin methylesterase inhibitor, and ABA/WDS induced protein: DVH24_025390, DVH24_025313, DVH24_023708, DVH24_040321, DVH24_041299, DVH24_036475, DVH24_036478, DVH24_009331, DVH24_009305, DVH24_009333, DVH24_020387, DVH24_016216, DVH24_024597, DVH24_035776, DVH24_036007, DVH24_025076, DVH24_035773, DVH24_035775, DVH24_037724, DVH24_001374, DVH24_002559, DVH24_006748, DVH24_025832, DVH24_018257, DVH24_022718
Mixed, incl. Pla a 1-like, and ABA/WDS induced protein: DVH24_025390, DVH24_025313, DVH24_023708, DVH24_040321, DVH24_041299, DVH24_036475, DVH24_036478, DVH24_009331, DVH24_009305, DVH24_009333, DVH24_016216, DVH24_035773, DVH24_035775, DVH24_037724, DVH24_002559, DVH24_006748, DVH24_025832, DVH24_018257
Mixed, incl. Pectinesterase inhibitor, plant, and ABA/WDS induced protein: DVH24_025390, DVH24_025313, DVH24_040321, DVH24_041299, DVH24_036475, DVH24_036478, DVH24_009333, DVH24_035775, DVH24_037724, DVH24_002559, DVH24_025832, DVH24_018257
Pectinesterase inhibitor, plant, and Pla a 1-like: DVH24_041299, DVH24_036475, DVH24_036478, DVH24_035775, DVH24_002559
BT1 family, and Plant invertase/pectin methylesterase inhibitor: DVH24_020387, DVH24_024597, DVH24_025076, DVH24_001374, DVH24_022718
Mixed, incl. Protein DMP, and Plant self-incompatibility S1: DVH24_028299, DVH24_013062, DVH24_029212, DVH24_036943, DVH24_005848, DVH24_003571, DVH24_005646, DVH24_017272, DVH24_035809, DVH24_011481, DVH24_010449, DVH24_010447, DVH24_021354, DVH24_030271, DVH24_039107, DVH24_017837
Protein DMP, and Plant self-incompatibility S1: DVH24_028299, DVH24_013062, DVH24_003571, DVH24_011481, DVH24_010449, DVH24_010447
Mixed, incl. Anchored component of membrane: DVH24_029212, DVH24_036943, DVH24_005646, DVH24_030271, DVH24_039107, DVH24_017837
Transcription factor AIB/MYC-like, and Zinc finger protein GIS3/ZFP5/ZFP6: DVH24_030919, DVH24_007073, DVH24_016355, DVH24_039977, DVH24_019131, DVH24_039978, DVH24_001715, DVH24_039974, DVH24_040801, DVH24_035010, DVH24_003698, DVH24_006021, DVH24_003702, DVH24_032823, DVH24_006020, DVH24_035330, DVH24_013988, DVH24_007940, DVH24_008329, DVH24_008325, DVH24_008326, DVH24_008331, DVH24_038688, DVH24_025943, DVH24_005421, DVH24_005419, DVH24_022633
Mixed, incl. Transcription factor AIB/MYC-like, and Zinc finger protein GIS3/ZFP5/ZFP6: DVH24_030919, DVH24_007073, DVH24_016355, DVH24_019131, DVH24_039978, DVH24_001715, DVH24_039974, DVH24_040801, DVH24_035010, DVH24_003698, DVH24_003702, DVH24_032823, DVH24_006020, DVH24_035330, DVH24_013988, DVH24_007940, DVH24_008329, DVH24_008326, DVH24_008331, DVH24_038688, DVH24_025943, DVH24_022633
Mixed, incl. Zinc finger protein GIS3/ZFP5/ZFP6, and Transcription factor AIB/MYC-like: DVH24_030919, DVH24_007073, DVH24_016355, DVH24_019131, DVH24_039978, DVH24_001715, DVH24_040801, DVH24_035010, DVH24_006020, DVH24_035330, DVH24_013988, DVH24_007940, DVH24_008329, DVH24_008326, DVH24_008331, DVH24_025943, DVH24_022633
Mixed, incl. Zinc finger protein GIS3/ZFP5/ZFP6, and Regulation of nematode larval development: DVH24_030919, DVH24_007073, DVH24_016355, DVH24_019131, DVH24_001715, DVH24_040801, DVH24_035010, DVH24_035330, DVH24_013988, DVH24_007940, DVH24_025943, DVH24_022633
Zinc finger protein GIS3/ZFP5/ZFP6, and Auxin export across the plasma membrane: DVH24_016355, DVH24_040801, DVH24_035010, DVH24_013988, DVH24_025943
Regulation of nematode larval development, and Transcription factor IND-like: DVH24_030919, DVH24_019131, DVH24_035330, DVH24_007940, DVH24_022633
Chaperone DnaJ, and DnaJ domain, conserved site: DVH24_031257, DVH24_013007, DVH24_004949, DVH24_024135, DVH24_038604, DVH24_003854
Uncharacterised conserved protein UCP015417, vWA: DVH24_037208, DVH24_025158, DVH24_023542, DVH24_023760, DVH24_023609, DVH24_039706, DVH24_041094, DVH24_017211, DVH24_009343, DVH24_015833, DVH24_016011, DVH24_009032, DVH24_009119, DVH24_009118, DVH24_010775, DVH24_035780, DVH24_007858, DVH24_010489, DVH24_001139, DVH24_038374
Uncharacterised conserved protein UCP015417, vWA: DVH24_037208, DVH24_023542, DVH24_023760, DVH24_039706, DVH24_009343, DVH24_015833, DVH24_016011, DVH24_009032, DVH24_009119, DVH24_009118, DVH24_010775, DVH24_035780, DVH24_007858, DVH24_010489, DVH24_001139
Uncharacterised conserved protein UCP015417, vWA: DVH24_037208, DVH24_023542, DVH24_023760, DVH24_009343, DVH24_016011, DVH24_009119, DVH24_010775, DVH24_035780, DVH24_007858, DVH24_010489
Uncharacterised conserved protein UCP015417, vWA: DVH24_023542, DVH24_023760, DVH24_009343, DVH24_035780, DVH24_007858
Domain of unknown function (DUF2828): DVH24_037208, DVH24_016011, DVH24_009119, DVH24_010775, DVH24_010489
Mixed, incl. Protein localization to endoplasmic reticulum exit site, and Thylakoid soluble phosphoprotein TSP9: DVH24_031271, DVH24_007155, DVH24_007590, DVH24_033742, DVH24_029594, DVH24_004564, DVH24_040721, DVH24_003642, DVH24_033037, DVH24_000213, DVH24_013851, DVH24_025038, DVH24_000785, DVH24_015250, DVH24_038515, DVH24_018320, DVH24_025842, DVH24_018016, DVH24_022308, DVH24_022309, DVH24_022307
Mixed, incl. Late embryogenesis abundant protein At5g17165-like, and Protein localization to endoplasmic reticulum exit site: DVH24_007155, DVH24_007590, DVH24_040721, DVH24_003642, DVH24_000213, DVH24_025038, DVH24_000785, DVH24_018016, DVH24_022308, DVH24_022309, DVH24_022307
Late embryogenesis abundant protein At5g17165-like, and Protein localization to endoplasmic reticulum exit site: DVH24_007590, DVH24_025038, DVH24_000785, DVH24_018016, DVH24_022309
Mixed, incl. Thylakoid soluble phosphoprotein TSP9, and Cellular heat acclimation: DVH24_031271, DVH24_033037, DVH24_013851, DVH24_015250, DVH24_038515, DVH24_025842
Chaperonin Cpn60/GroEL, and GroES chaperonin family: DVH24_031356, DVH24_007539, DVH24_016422, DVH24_019087, DVH24_029554, DVH24_030102, DVH24_001997, DVH24_041213, DVH24_040552, DVH24_040340, DVH24_035026, DVH24_003298, DVH24_005870, DVH24_002500, DVH24_000368, DVH24_028671, DVH24_035314, DVH24_033133, DVH24_033250, DVH24_013850, DVH24_010460, DVH24_037952, DVH24_004081, DVH24_037995, DVH24_038901, DVH24_025840, DVH24_018244, DVH24_025841
